Pathway: Caprolactam degradation - Salinispira pacifica
KEGG pathway slr00930
Organism: Salinispira pacifica (Prokaryotes > Bacteria > Spirochaetota > Salinispira)
Derived from the reference map by orthology, which does not show that the pathway is active here.
Class: Metabolism > Xenobiotics biodegradation and metabolism

[Reactions]
- epsilon-Caprolactone => 6-Hydroxyhexanoic acid. epsilon-Caprolactone + H2O <=> 6-Hydroxyhexanoic acid (R03751, EC 3.1.1.83). Catalysed by epsilon-lactone hydrolase: L21SP2_3238.
- 5-Carboxy-2-pentenoyl-CoA => (3S)-3-Hydroxyadipyl-CoA. 5-Carboxy-2-pentenoyl-CoA + H2O <=> (3S)-3-Hydroxyadipyl-CoA (R06942, EC 4.2.1.17). Catalysed by 3-hydroxyacyl-CoA dehydrogenase / enoyl-CoA hydratase / 3-hydroxybutyryl-CoA epimerase: L21SP2_2377.
- (3S)-3-Hydroxyadipyl-CoA => 3-Oxoadipyl-CoA. (3S)-3-Hydroxyadipyl-CoA + NAD+ <=> 3-Oxoadipyl-CoA + NADH + H+ (R06941, EC 1.1.1.35). Catalysed by 3-hydroxyacyl-CoA dehydrogenase / enoyl-CoA hydratase / 3-hydroxybutyryl-CoA epimerase: L21SP2_2377.
- Cyclohexane => Cyclohexanol. Cyclohexane + Oxygen + NADH + H+ <=> Cyclohexanol + NAD+ + H2O (R06945, EC 1.14.15.3). Catalysed by alkane 1-monooxygenase: L21SP2_3309.
